Organism: Bifidobacterium primatium. Proteins placed by automatic annotation (unreviewed entries).

Sub-pathway: pyridoxine 5'-phosphate from D-erythrose 4-phosphate
Step 3 of 5: phosphoserine transaminase (EC 2.6.1.52). Genes: serC (CS006_01615, A0A2M9HAQ9)
  4-(phosphooxy)-L-threonine + 2-oxoglutarate = (R)-3-hydroxy-2-oxo-4-phosphooxybutanoate + L-glutamate [RHEA:16573]
  O-phospho-L-serine + 2-oxoglutarate = 3-phosphooxypyruvate + L-glutamate [RHEA:14329]

Pathway: pyridoxine 5'-phosphate biosynthesis (cofactor biosynthesis) in Bifidobacterium primatium.
